Organism: Oryza sativa ssp. japonica
Source: MapMan bin assignment (PLAZA 5.0)

ATP-dependent helicase (1):
- LOC4331680 (DEAD-box ATP-dependent RNA helicase 38-like)

LOS4 helicase-regulatory factor (1):
- LOC4329863 (mRNA export factor GLE1)

Regulatory factor (1):
LOC4344328

MapMan bin: RNA processing > messenger ribonucleoparticle (mRNP) export > mRNP remodeling
Identifier: 16.10.3
Parent bin: RNA processing > messenger ribonucleoparticle (mRNP) export
Child terms with annotated genes: RNA processing > messenger ribonucleoparticle (mRNP) export > mRNP remodeling > ATP-dependent helicase (DBP5/LOS4) (1); RNA processing > messenger ribonucleoparticle (mRNP) export > mRNP remodeling > LOS4 helicase-regulatory factor (GLE1) (1); RNA processing > messenger ribonucleoparticle (mRNP) export > mRNP remodeling > regulatory factor (LNO1) (1)
